Pathway: Phosphotransferase system (PTS) - Streptomyces cynarae
KEGG pathway scyn02060
Organism: Streptomyces cynarae (Prokaryotes > Bacteria > Actinomycetota > Streptomyces)
Genes are placed on KEGG's reference pathway by orthology. The organism may not use every step.
Class: Environmental Information Processing > Membrane transport

[Interactions and regulation (reference wiring, genes placed by orthology)]
ptsP activates N8I84_29730 [ptsH] by phosphorylation.
N8I84_29730 [ptsH] activates N8I84_07555 [crr], N8I84_15985 [nagE] and N8I84_18820 [scrA] by phosphorylation.
N8I84_07555 [crr] is linked to D-Glucose 6-phosphate (relation type not given).
N8I84_15985 [nagE] is linked to N-Acetyl-D-glucosamine 6-phosphate (relation type not given).
N8I84_07555 [crr] is linked to Maltose 6'-phosphate/D-Glucose 6-phosphate (relation type not given).
N8I84_18820 [scrA] is linked to Sucrose 6-phosphate (relation type not given).
N8I84_07555 [crr] is linked to Arbutin 6-phosphate/Salicin 6-phosphate/6-Phospho-beta-D-glucosyl-(1,4)-D-glucose (relation type not given).
N8I84_07555 [crr] is linked to N-Acetylmuramic acid 6-phosphate (relation type not given).
N8I84_07555 [crr] is linked to alpha,alpha'-Trehalose 6-phosphate (relation type not given).
N8I84_29730 [ptsH] activates N8I84_17670 [fruA] by phosphorylation.
D-Glucose is linked to N8I84_07555 [crr] (relation type not given).
pfkB is linked to beta-D-Fructose 1,6-bisphosphate (relation type not given).
N-Acetyl-D-glucosamine is linked to N8I84_15985 [nagE] (relation type not given).
Maltose/D-Glucose is linked to N8I84_07555 [crr] (relation type not given).
Sucrose is linked to N8I84_18820 [scrA] (relation type not given).
Arbutin/Salicin/Cellobiose is linked to N8I84_07555 [crr] (relation type not given).
alpha,alpha-Trehalose is linked to N8I84_07555 [crr] (relation type not given).
N-Acetylmuramate is linked to N8I84_07555 [crr] (relation type not given).

[Genes]
ptsP (N8I84_07560): phosphoenolpyruvate--protein phosphotransferase [K08483; EC 2.7.3.9]
N8I84_29730: HPr family phosphocarrier protein [K02784]
N8I84_07555: PTS glucose transporter subunit IIA [K02777; EC 2.7.1.-]
N8I84_15985: PTS transporter subunit EIIC [K02804; EC 2.7.1.193]
N8I84_18820: PTS transporter subunit EIIC [K02810; EC 2.7.1.211]
N8I84_17670: fructose-specific PTS transporter subunit EIIC [K02770; EC 2.7.1.202]
pfkB (N8I84_17675): 1-phosphofructokinase [K00882; EC 2.7.1.56]
